Organism: Desulforamulus aeronauticus DSM 10349. Proteins placed by automatic annotation (unreviewed entries).

Sub-pathway: N(2)-acetyl-L-ornithine from L-glutamate
Step 1 of 4: amino-acid N-acetyltransferase (EC 2.3.1.1); glutamate N-acetyltransferase (EC 2.3.1.35). Genes: argJ (SAMN02745123_01060, A0A1M6QHP1)
  L-glutamate + acetyl-CoA = N-acetyl-L-glutamate + CoA + H(+) [RHEA:24292]
  N(2)-acetyl-L-ornithine + L-glutamate = N-acetyl-L-glutamate + L-ornithine [RHEA:15349]
Step 2 of 4: acetylglutamate kinase (EC 2.7.2.8). Genes: argB (SAMN02745123_01059, A0A1M6QHQ0)
  N-acetyl-L-glutamate + ATP = N-acetyl-L-glutamyl 5-phosphate + ADP [RHEA:14629]
Step 3 of 4: N-acetyl-gamma-glutamyl-phosphate reductase (EC 1.2.1.38). Genes: argC (SAMN02745123_01061, A0A1M6QID1)
  N-acetyl-L-glutamate 5-semialdehyde + phosphate + NADP(+) = N-acetyl-L-glutamyl 5-phosphate + NADPH + H(+) [RHEA:21588]
Step 4 of 4: acetylornithine transaminase (EC 2.6.1.11). Genes: argD (SAMN02745123_01058, A0A1M6QHQ8)
  N(2)-acetyl-L-ornithine + 2-oxoglutarate = N-acetyl-L-glutamate 5-semialdehyde + L-glutamate [RHEA:18049]

Sub-pathway: carbamoyl phosphate from bicarbonate
Step 1 of 1: carbamoyl-phosphate synthase (glutamine-hydrolyzing) (EC 6.3.5.5). Genes: carA (SAMN02745123_00202, A0A1M6NLC7)
  hydrogencarbonate + L-glutamine + 2 ATP + H2O = carbamoyl phosphate + L-glutamate + 2 ADP + phosphate + 2 H(+) [RHEA:18633]
  L-glutamine + H2O = L-glutamate + NH4(+) [RHEA:15889]
Step 1 of 1: carbamoyl-phosphate synthase (glutamine-hydrolyzing) (EC 6.3.5.5); carbamoyl-phosphate synthase (ammonia) (EC 6.3.4.16). Genes: carB (SAMN02745123_00201, A0A1M6NLL8), carB (SAMN02745123_01057, A0A1M6QHN6), carB (SAMN02745123_01474, A0A1M6RJB5)
  hydrogencarbonate + L-glutamine + 2 ATP + H2O = carbamoyl phosphate + L-glutamate + 2 ADP + phosphate + 2 H(+) [RHEA:18633]
  hydrogencarbonate + NH4(+) + 2 ATP = carbamoyl phosphate + 2 ADP + phosphate + 2 H(+) [RHEA:18029]

Sub-pathway: L-arginine from L-ornithine and carbamoyl phosphate
Step 2 of 3: argininosuccinate synthase (EC 6.3.4.5). Genes: argG (SAMN02745123_01055, A0A1M6QHE7)
  L-citrulline + L-aspartate + ATP = 2-(N(omega)-L-arginino)succinate + AMP + diphosphate + H(+) [RHEA:10932]
Step 3 of 3: argininosuccinate lyase (EC 4.3.2.1). Genes: argH (SAMN02745123_01054, A0A1M6QHD7)
  2-(N(omega)-L-arginino)succinate = fumarate + L-arginine [RHEA:24020]

Not placed at a step:
Other members. Genes: argR (SAMN02745123_00546, A0A1M6PF59)

Pathway: L-arginine biosynthesis (amino-acid biosynthesis) in Desulforamulus aeronauticus DSM 10349.
